Chromatin organisation > nucleosome remodeling > ALC1 chromatin remodeling complex
Oryza brachyantha, MapMan bin assignment (PLAZA 5.0)

Identifier: 12.4.5
Parent bin: Chromatin organisation > nucleosome remodeling
Child terms with annotated genes: Chromatin organisation > nucleosome remodeling > ALC1 chromatin remodeling complex > ATPase component ALC1 (1)

Chromatin organisation > nucleosome remodeling > ALC1 chromatin remodeling complex > ATPase component ALC1 (1):
- LOC102704133 (probable helicase CHR10)
